Organism: Mycobacterium kyorinense. Proteins placed by automatic annotation (unreviewed entries).

Other members. Genes: lspA (AWC14_16275, A0A1X1XD74)

Pathway: lipoprotein biosynthesis (signal peptide cleavage) (protein modification) in Mycobacterium kyorinense.
